Protein degradation > peptidase families > serine-type peptidase activities > mitochondrion Clp-type protease complex > ClpP2 proteolytic component
Cyanidioschyzon merolae, MapMan bin assignment (Mercator4 X4, Ensembl Plants 39)

Identifier: 19.5.2.4.1
Parent bin: Protein degradation > peptidase families > serine-type peptidase activities > mitochondrion Clp-type protease complex

Genes assigned to this bin (1):
- CYME_CML155C (ATP-dependent Clp protease proteolytic subunit)
